Urea cycle in Galerina marginata CBS 339.88

Class: Nitrogen metabolism. Proteins placed by automatic annotation (unreviewed entries).

Sub-pathway: L-ornithine and urea from L-arginine
Step 1 of 1: arginase (EC 3.5.3.1). Genes: GALMADRAFT_239889 (A0A067TEY2)
  L-arginine + H2O = urea + L-ornithine [RHEA:20569]
